reactive oxygen species degradation

Organism: Zea mays CML322
Source: MaizeGDB_E2P2_CML322 E2P2 pathway table (computationally predicted pathway/genome database)

Identifier: DETOX1-PWY-1
Synonyms: removal of superoxide radicals
Pathway class: Reactive Oxygen Species Degradation
Sub-pathways: superoxide radicals degradation
Evidence in the reference record: computational

Reactions in order:
[superoxide radicals degradation]
1. 2 superoxide + 2 H+ => hydrogen peroxide + dioxygen (EC 1.15.1.1; SUPEROX-DISMUT-RXN; location: periplasm (sensu Gram-negative Bacteria), cytosol)
   enzyme: superoxide dismutase, encoded by Zm00025ab009600, Zm00025ab017970, Zm00025ab026010, Zm00025ab040410, Zm00025ab137590, Zm00025ab248660, Zm00025ab282040, Zm00025ab296060, Zm00025ab342490, Zm00025ab360010, Zm00025ab391510, Zm00025ab393250, Zm00025ab409840, Zm00025ab428200
2. 2 hydrogen peroxide => 2 H2O + dioxygen (EC 1.11.1.6, 1.11.1.21; CATAL-RXN; location: periplasm (sensu Gram-negative Bacteria), cytosol)
   no enzyme is linked to this step in the database
3. hydrogen peroxide + Fe2+ => hydroxyl radical + OH- + Fe3+ (RXN-12540; spontaneous)
   follows step 1
4. 2 glutathione + hydrogen peroxide => glutathione disulfide + 2 H2O (EC 1.11.1.9; GLUTATHIONE-PEROXIDASE-RXN)
   enzyme: glutathione peroxidase, encoded by Zm00025ab017310, Zm00025ab076190, Zm00025ab194020, Zm00025ab409490, Zm00025ab446470
   follows step 1

Genes (19): Zm00025ab009600, Zm00025ab017970, Zm00025ab026010, Zm00025ab040410, Zm00025ab137590, Zm00025ab248660, Zm00025ab282040, Zm00025ab296060, Zm00025ab342490, Zm00025ab360010, Zm00025ab391510, Zm00025ab393250, Zm00025ab409840, Zm00025ab428200, Zm00025ab017310, Zm00025ab076190, Zm00025ab194020, Zm00025ab409490, Zm00025ab446470
